AHYPO_019388 targets
Amaranthus hypochondriacus, PlantRegMap

Method: promoter scan with the factor's binding motif, no further support

Genes with the motif in their promoter (433):
AHYPO_010278, AHYPO_018617, AHYPO_012352, AHYPO_011455, AHYPO_018462, AHYPO_001723, AHYPO_022756, AHYPO_016783, AHYPO_004757, AHYPO_016123, AHYPO_007986, AHYPO_016931, AHYPO_013005, AHYPO_004015, AHYPO_005112, AHYPO_021388, AHYPO_014265, AHYPO_007359, AHYPO_005784, AHYPO_007502, AHYPO_005306, AHYPO_003405, AHYPO_002202, AHYPO_008537, AHYPO_022530,
AHYPO_002068, AHYPO_015568, AHYPO_000979, AHYPO_011449, AHYPO_016231, AHYPO_005917, AHYPO_020987, AHYPO_016702, AHYPO_011258, AHYPO_000848, AHYPO_015966, AHYPO_017561, AHYPO_006492, AHYPO_021077, AHYPO_002737, AHYPO_006454, AHYPO_005153, AHYPO_016081, AHYPO_018216, AHYPO_021793, AHYPO_011363, AHYPO_007091, AHYPO_022700, AHYPO_009281, AHYPO_015446,
AHYPO_000421, AHYPO_020784, AHYPO_008282, AHYPO_012684, AHYPO_005930, AHYPO_019628, AHYPO_005516, AHYPO_017263, AHYPO_016633, AHYPO_004681, AHYPO_002393, AHYPO_010305, AHYPO_015579, AHYPO_000946, AHYPO_021598, AHYPO_005797, AHYPO_021123, AHYPO_012731, AHYPO_008461, AHYPO_002669, AHYPO_019025, AHYPO_009058, AHYPO_011040, AHYPO_013634, AHYPO_015211,
AHYPO_016334, AHYPO_004741, AHYPO_007988, AHYPO_007608, AHYPO_021915, AHYPO_022193, AHYPO_008732, AHYPO_010905, AHYPO_015888, AHYPO_010329, AHYPO_018663, AHYPO_014259, AHYPO_015835, AHYPO_017576, AHYPO_021189, AHYPO_016620, AHYPO_018598, AHYPO_005609, AHYPO_007873, AHYPO_016784, AHYPO_022448, AHYPO_008731, AHYPO_002405, AHYPO_004298, AHYPO_003873,
AHYPO_014807, AHYPO_017723, AHYPO_001621, AHYPO_022717, AHYPO_017926, AHYPO_022693, AHYPO_007273, AHYPO_012388, AHYPO_013395, AHYPO_004261, AHYPO_010993, AHYPO_009020, AHYPO_021694, AHYPO_021775, AHYPO_001511, AHYPO_000930, AHYPO_015433, AHYPO_017612, AHYPO_005951, AHYPO_010342, AHYPO_007555, AHYPO_009821, AHYPO_015445, AHYPO_011554, AHYPO_004024,
AHYPO_010940, AHYPO_018123, AHYPO_012215, AHYPO_008505, AHYPO_016484, AHYPO_022070, AHYPO_009727, AHYPO_014006, AHYPO_000704, AHYPO_003489, AHYPO_007063, AHYPO_004344, AHYPO_001946, AHYPO_017744, AHYPO_004800, AHYPO_006277, AHYPO_020775, AHYPO_006243, AHYPO_017017, AHYPO_010742, AHYPO_016676, AHYPO_000475, AHYPO_010591, AHYPO_013132, AHYPO_015504,
AHYPO_005247, AHYPO_012701, AHYPO_006695, AHYPO_004819, AHYPO_003313, AHYPO_000301, AHYPO_017505, AHYPO_011772, AHYPO_001007, AHYPO_009587, AHYPO_001430, AHYPO_017282, AHYPO_002853, AHYPO_013152, AHYPO_010417, AHYPO_017486, AHYPO_017043, AHYPO_002707, AHYPO_022302, AHYPO_011955, AHYPO_014939, AHYPO_013349, AHYPO_016316, AHYPO_006801, AHYPO_006349,
AHYPO_021339, AHYPO_014607, AHYPO_005057, AHYPO_017491, AHYPO_014802, AHYPO_009824, AHYPO_013100, AHYPO_020931, AHYPO_019104, AHYPO_010049, AHYPO_001642, AHYPO_022062, AHYPO_005525, AHYPO_008068, AHYPO_010956, AHYPO_008775, AHYPO_013163, AHYPO_008115, AHYPO_005682, AHYPO_002631, AHYPO_011553, AHYPO_004167, AHYPO_022918, AHYPO_000235, AHYPO_011871,
AHYPO_021400, AHYPO_020680, AHYPO_003854, AHYPO_022917, AHYPO_013357, AHYPO_013408, AHYPO_003622, AHYPO_015029, AHYPO_017742, AHYPO_001004, AHYPO_008672, AHYPO_008910, AHYPO_021311, AHYPO_020857, AHYPO_020741, AHYPO_021155, AHYPO_021911, AHYPO_008405, AHYPO_011967, AHYPO_013420, AHYPO_000154, AHYPO_018609, AHYPO_006122, AHYPO_015061, AHYPO_013086,
AHYPO_021560, AHYPO_011505, AHYPO_007922, AHYPO_007925, AHYPO_021679, AHYPO_006446, AHYPO_021978, AHYPO_016778, AHYPO_003843, AHYPO_002562, AHYPO_001507, AHYPO_001796, AHYPO_005806, AHYPO_017763, AHYPO_006280, AHYPO_008270, AHYPO_005459, AHYPO_021252, AHYPO_013365, AHYPO_017726, AHYPO_003955, AHYPO_014412, AHYPO_010217, AHYPO_011593, AHYPO_002265,
AHYPO_019436, AHYPO_005548, AHYPO_013004, AHYPO_007002, AHYPO_007580, AHYPO_015086, AHYPO_012492, AHYPO_003047, AHYPO_021526, AHYPO_004216, AHYPO_004760, AHYPO_004438, AHYPO_005712, AHYPO_008935, AHYPO_012329, AHYPO_001359, AHYPO_021178, AHYPO_010620, AHYPO_017005, AHYPO_021253, AHYPO_015802, AHYPO_002504, AHYPO_003148, AHYPO_020507, AHYPO_011050,
AHYPO_006737, AHYPO_001276, AHYPO_017277, AHYPO_017802, AHYPO_008613, AHYPO_013653, AHYPO_018272, AHYPO_002913, AHYPO_009022, AHYPO_014733, AHYPO_016687, AHYPO_015301, AHYPO_020163, AHYPO_020373, AHYPO_009269, AHYPO_006586, AHYPO_002442, AHYPO_018488, AHYPO_010304, AHYPO_008212, AHYPO_002198, AHYPO_006647, AHYPO_016346, AHYPO_006053, AHYPO_017058,
AHYPO_000439, AHYPO_020798, AHYPO_014461, AHYPO_022463, AHYPO_007234, AHYPO_007135, AHYPO_018050, AHYPO_019495, AHYPO_021124, AHYPO_006961, AHYPO_017872, AHYPO_021422, AHYPO_003799, AHYPO_006802, AHYPO_019409, AHYPO_013437, AHYPO_001432, AHYPO_003672, AHYPO_005278, AHYPO_021666, AHYPO_020234, AHYPO_016359, AHYPO_000809, AHYPO_007019, AHYPO_017989,
AHYPO_012068, AHYPO_010970, AHYPO_016488, AHYPO_001292, AHYPO_007977, AHYPO_010362, AHYPO_002078, AHYPO_000546, AHYPO_006211, AHYPO_002726, AHYPO_009634, AHYPO_003475, AHYPO_008504, AHYPO_002649, AHYPO_017871, AHYPO_006158, AHYPO_005004, AHYPO_021346, AHYPO_004956, AHYPO_007701, AHYPO_002108, AHYPO_004014, AHYPO_021273, AHYPO_019831, AHYPO_009718,
AHYPO_013393, AHYPO_002664, AHYPO_010240, AHYPO_001489, AHYPO_011985, AHYPO_018860, AHYPO_009008, AHYPO_021097, AHYPO_012504, AHYPO_022638, AHYPO_016339, AHYPO_005551, AHYPO_010782, AHYPO_007148, AHYPO_022349, AHYPO_010546, AHYPO_017012, AHYPO_017614, AHYPO_006665, AHYPO_001099, AHYPO_005177, AHYPO_003696, AHYPO_001449, AHYPO_015091, AHYPO_014467,
AHYPO_004077, AHYPO_022837, AHYPO_013255, AHYPO_021040, AHYPO_021150, AHYPO_016139, AHYPO_000790, AHYPO_001790, AHYPO_004364, AHYPO_004875, AHYPO_002832, AHYPO_005895, AHYPO_015664, AHYPO_022642, AHYPO_009437, AHYPO_006257, AHYPO_012095, AHYPO_020340, AHYPO_019370, AHYPO_004711, AHYPO_020469, AHYPO_021015, AHYPO_018086, AHYPO_015774, AHYPO_005647,
AHYPO_015383, AHYPO_018181, AHYPO_016742, AHYPO_015288, AHYPO_019894, AHYPO_002249, AHYPO_006348, AHYPO_007991, AHYPO_003176, AHYPO_023018, AHYPO_018863, AHYPO_014940, AHYPO_009487, AHYPO_001347, AHYPO_013089, AHYPO_018785, AHYPO_000289, AHYPO_007898, AHYPO_001538, AHYPO_008546, AHYPO_017252, AHYPO_021276, AHYPO_015321, AHYPO_009169, AHYPO_002245,
AHYPO_003619, AHYPO_013392, AHYPO_005374, AHYPO_006778, AHYPO_005455, AHYPO_010889, AHYPO_022644, AHYPO_000724
